NAD Metabolism in Virgibacillus alimentarius J18T
Subsystem of EMBL GEMs Virgibacillus alimentarius J18T, a genome-scale metabolic model of Virgibacillus alimentarius J18T. It holds 5 reactions and 6 genes.
The model file names no subsystems; reactions are grouped by the subsystem or pathway that their identifiers have in BiGG, VMH, KEGG or MetaCyc, so a group may be only a fragment of its pathway.

1. Nicotinate-mononucleotide adenylyltransferase, EC 6.3.5.1
   ATP + Deamino-NAD+ + L-Glutamine + H2O => AMP + L-Glutamate + H+ + NAD+ + Diphosphate  (cytosol)
   Genes: WP_029271306.1

2. Nicotinamide ribonucleotide phosphohydrolase, EC 3.1.3.5
   H2O + NMN => Phosphate + N Ribosylnicotinamide C11H15N2O5  (cytosol)
   Genes: WP_029269460.1 or WP_029269688.1 or WP_084179217.1

3. Purine nucleoside phosphorylase, EC 2.4.2.1
   Phosphate + N Ribosylnicotinamide C11H15N2O5 <=> H+ + Nicotinamide + Alpha-D-Ribose 1-phosphate  (cytosol)
   Genes: WP_029266624.1 or WP_029269915.1

4. Nicotinate D-ribonucleotide synthase (ATP), EC 2.7.1.173
   ATP + Nicotinate D-ribonucleoside => ADP + H+ + Nicotinate D-ribonucleotide  (cytosol)
   Genes: WP_029269688.1 or WP_084179217.1

5. 5'-nucleotidase, EC 3.1.3.5
   H2O + Nicotinate D-ribonucleotide => Phosphate + Nicotinate D-ribonucleoside  (cytosol)
   Genes: WP_029269460.1